Lipoprotein biosynthesis (N-acyl transfer) in Marinobacterium marinum

Class: Protein modification. Proteins placed by automatic annotation (unreviewed entries).

Member: apolipoprotein N-acyltransferase (EC 2.3.1.269). Genes: lnt (H1S06_14005, A0A7W1X091)
  N-terminal S-1,2-diacyl-sn-glyceryl-L-cysteinyl-[lipoprotein] + a glycerophospholipid = N-acyl-S-1,2-diacyl-sn-glyceryl-L-cysteinyl-[lipoprotein] + a 2-acyl-sn-glycero-3-phospholipid + H(+) [RHEA:48228]
